Lipid A biosynthesis in Changchengzhania lutea SM1355

Genome GCF_006974145.1 (Bacteroidota); 9 of 9 orthologous groups present.

- LpxA, Acyl-[acyl carrier protein]--UDP-N-acetylglucosamine O-acyltransferase (COG1043; EC 2.3.1.129): FAF07_RS15995 (WP_142786056.1, 261 aa)
  a (3R)-hydroxyacyl-[ACP] + UDP-N-acetyl-alpha-D-glucosamine = a UDP-3-O-[(3R)-3-hydroxyacyl]-N-acetyl-alpha-D-glucosamine + holo-[ACP]
- LpxC, UDP-3-O-acyl-N-acetylglucosamine deacetylase (COG0774; EC 3.5.1.108): FAF07_RS15990 (WP_142786055.1, 468 aa)
  a UDP-3-O-[(3R)-3-hydroxyacyl]-N-acetyl-alpha-D-glucosamine + H2O = a UDP-3-O-[(3R)-3-hydroxyacyl]-alpha-D-glucosamine + acetate
- LpxD, UDP-3-O-[3-hydroxymyristoyl] glucosamine N-acyltransferase (COG1044; EC 2.3.1.191): FAF07_RS02520 (WP_142783626.1, 330 aa), FAF07_RS15985 (WP_142786054.1, 337 aa), FAF07_RS16005 (WP_142786058.1, 309 aa)
  a UDP-3-O-[(3R)-3-hydroxyacyl]-alpha-D-glucosamine + a (3R)-hydroxyacyl-[ACP] = a UDP-2-N,3-O-bis[(3R)-3-hydroxyacyl]-alpha-D-glucosamine + holo-[ACP] + H(+)
- LpxB, Lipid A disaccharide synthetase (COG0763; EC 2.4.1.182): FAF07_RS11180 (WP_142785190.1, 370 aa)
  a lipid X + a UDP-2-N,3-O-bis[(3R)-3-hydroxyacyl]-alpha-D-glucosamine = a lipid A disaccharide + UDP + H(+)
- LpxK, Tetraacyldisaccharide-1-P 4'-kinase (Lipid A 4'-kinase) (COG1663; EC 2.7.1.130): FAF07_RS12570 (WP_142785431.1, 335 aa)
  a lipid A disaccharide + ATP = a lipid IVA + ADP + H(+)
- KdsA, 3-deoxy-D-manno-octulosonic acid (KDO) 8-phosphate synthase (COG2877; EC 2.5.1.55): FAF07_RS03455 (WP_142783797.1, 275 aa)
  D-arabinose 5-phosphate + phosphoenolpyruvate + H2O = 3-deoxy-alpha-D-manno-2-octulosonate-8-phosphate + phosphate
- KdsB, CMP-2-keto-3-deoxyoctulosonic acid synthetase (COG1212; EC 2.7.7.38): FAF07_RS16765 (WP_142786200.1, 242 aa)
  3-deoxy-alpha-D-manno-oct-2-ulosonate + CTP = CMP-3-deoxy-beta-D-manno-octulosonate + diphosphate
- KdtA, 3-deoxy-D-manno-octulosonic-acid transferase (COG1519; EC 2.4.99.12;EC 2.4.99.13): FAF07_RS10205 (WP_246067682.1, 420 aa)
  a lipid IVA + CMP-3-deoxy-beta-D-manno-octulosonate = an alpha-Kdo-(2->6)-lipid IVA + CMP + H(+); an alpha-Kdo-(2->6)-lipid IVA + CMP-3-deoxy-beta-D-manno-octulosonate = an alpha-Kdo-(2->4)-alpha-Kdo-(2->6)-lipid IVA + CMP + H(+)
- LpxP, Palmitoleoyl-ACP: Kdo2-lipid-IV acyltransferase (COG1560; EC 2.3.1.242): FAF07_RS16955 (WP_142786235.1, 293 aa)
  (9Z)-hexadecenoyl-[ACP] + alpha-Kdo-(2->4)-alpha-Kdo-(2->6)-lipid IVA (E. coli) = (9Z)-hexadecenoyl-(Kdo)2-lipid IVA (E. coli) + holo-[ACP]
